GABA and glutamate signalling in epileptogenesis
Canis familiaris pathway, WikiPathways WP5600
This pathway was inferred from Homo sapiens pathway WP5600.gpml (WP5600_r142409) with a 94.0% conversion rate.

This pathway depicts the epileptogenic mechanisms involving GABA and glutamate signaling. It focuses on transporters and channel proteins that modulate action potential dynamics and their interacting partners, highlighting functional alterations that contribute to epilepsy pathogenesis.

How the pathway is wired:
- (ORAI1, STIM1) is linked to Store-operated Ca²⁺ entry (PMID 36543780)
- (ORAI1, STIM1) binds SLC1A2 (PMID 36543780)
- SLC1A2 -> Neuroprotective [astrocyte] (PMID 34246771)
- SLC7A11 is linked to cystine (PMID 17035536)
- cystine -> Oxidative stress (PMID 17035536)
- GABA is linked to GABA [astrocyte] (catalysed by SLC6A1)
- GABA [astrocyte] => Succinic semialdehyde [astrocyte] (catalysed by ABAT [astrocyte]; PMID 11520315)
- Succinic semialdehyde [astrocyte] => succinate [astrocyte] (PMID 16787421)
- succinate [astrocyte] -> [TCA cycle] [astrocyte] (PMID 16787421)
- [TCA cycle] [astrocyte] -> α-ketoglutarate [astrocyte] (PMID 16787421)
- α-ketoglutarate [astrocyte] => glutamate [astrocyte] (PMID 16787421)
- glutamate [astrocyte] => glutamine (stimulated by Ca²⁺ [astrocyte]; PMID 16787421, 25980474)
- glutamine is linked to glutamine [gabaergic neuron] (PMID 16787421)
- glutamine [gabaergic neuron] => glutamate [gabaergic neuron] (catalysed by GLS2 [gabaergic neuron]; PMID 16787421)
- glutamate [gabaergic neuron] => GABA [gabaergic neuron] (catalysed by GAD1 [gabaergic neuron]; PMID 11520315)
- glutamate [gabaergic neuron] => GABA [gabaergic neuron]
- GABA [gabaergic neuron] => Succinic semialdehyde [gabaergic neuron] (PMID 11520315)
- GABA [gabaergic neuron] is linked to GABA [VGAT] (catalysed by SLC32A1 [gabaergic neuron]; PMID 11520315)
- GABA [VGAT] -> GABA (catalysed by SLC6A1)
- GABA binds GABRA2
- GABA binds GABRA1 [Post-synapse]
- GABRA2 catalyses Post-synapse
- GABRA1 [Post-synapse] -> Internalization [Post-synapse] (inhibited by NPTN [Post-synapse]; PMID 37814294)
- GABRA1 [Post-synapse] catalyses Post-synapse
- SDCBP [gabaergic neuron] binds SLC6A1 (PMID 36966820)
- Ca²⁺ is linked to Ca²⁺ [astrocyte] (catalysed by GRM5; PMID 30504280)
- glutamate stimulates GRM5 (PMID 30504280)
- GRM5 -> High frequency glutamate uptake [astrocyte]
- [11C]K-2 binds AMPA receptor complex (PMID 37080205)
- AMPA receptor complex => AMPA receptor complex [post synapse] (PMID 37080205)
- AMPA receptor complex [post synapse] -> Long-term depression [post synapse]
- AMPA receptor complex [post synapse] -> Long-term potentiation [post synapse]
- NPTN [Post-synapse] binds GABRA1 [Post-synapse] (PMID 37814294)
- (GRIA1, GRIA2) -> Internalization [post synapse] (catalysed by PICK1 [post synapse], (AP2A2, AP2A1, AP2B1); PMID 37626185, 28888867, 12441055)
- GRIA2 binds CACNG8 (PMID 25373908)
- GRIA2 => GRIA2 (catalysed by PRKCA, CAMK2A [post synapse] (itself inhibited by PPP2CA [post synapse]); PMID 11007883, 37626185)
- GRIA2 binds CACNG2 [post synapse] (PMID 25373908)
- GRIA2 drives transcription or translation of GRIA2 [post synapse] (with SH3GL2 [post synapse]; PMID 34536489, 29481784)
- CACNG8 -> Slow recovery (PMID 25373908)
- CACNG2 [post synapse] -> Fast recovery [post synapse] (PMID 25373908)
- GRIA2 [post synapse] binds Q to R RNA editing [post synapse] (PMID 34536489)
- ARHGEF9 [Post-synapse] -> GABRA2 (linked disease: Intellectual disability syndrome; PMID 30087324)
- ARHGEF9 [Post-synapse] binds GABRA1 [Post-synapse] (PMID 30087324)
- GRIA1 [post synapse] => GRIA1 [post synapse] (catalysed by CAMK2A [post synapse]; PMID 37626185)
- Cl⁻ is linked to Cl⁻ [Post-synapse]
- K⁺ [post synapse] is linked to K⁺ (catalysed by (GRIA2, GRIA1), (GRIA2, GRIA3); PMID 1710829)
- Generalized onset seizures -> AMPA receptor complex [post synapse] (PMID 37080205)
- Q390X mutant [Post-synapse] -> GABRG2 [Post-synapse]
- GABRG2 [Post-synapse] -> Degradation [Post-synapse] (catalysed by SYVN1 [Post-synapse]; PMID 38731820)
- LHFPL4 [Post-synapse] binds GABRG2 [Post-synapse] (PMID 28978485)
- GABRG2 [Post-synapse] => GABRG2 [Post-synapse]
- GABRG2 [Post-synapse] => GABRG2 [Post-synapse] (catalysed by (HDAC10, HDAC1); PMID 39053637)
- PICK1 [post synapse] binds GRIA2 (PMID 11007883)
- Na⁺ -> Na⁺ [post synapse] (catalysed by (GRIA2, GRIA3), (GRIA2, GRIA1); PMID 1710829)
- Focal onset seizures [post synapse] -> AMPA receptor complex [post synapse] (PMID 37080205)
- GRIA2 [post synapse] drives transcription or translation of GRIA2 [post synapse] (catalysed by ADARB1 [post synapse]; inhibited by Autophagosome [nucleus]; PMID 34536489, 38602656)
- PDIA2 [post synapse] binds PPP2CA [post synapse] (PMID 37626185)
- Ca²⁺ is linked to Ca²⁺ [post synapse] (inhibited by (GRIA2, GRIA1), (GRIA2, GRIA3); PMID 8604042, 1710829)
- Ca²⁺ [post synapse] stimulates CAMK2A [post synapse]
- Ca²⁺ [post synapse] stimulates CABIN1 [post synapse] (PMID 38602656)
- CRTC1 [post synapse] => CRTC1 [nucleus] (catalysed by CABIN1 [post synapse]; PMID 38602656)
- CRTC1 [nucleus] binds CREBBP [nucleus] (PMID 38602656)
- MAP1LC3B [nucleus] drives transcription or translation of LC3 II [nucleus] (catalysed by CREBBP [nucleus]; PMID 38602656)
- LC3 II [nucleus] -> Autophagosome [nucleus] (PMID 38602656)
- GAPDH [post synapse] binds GRIA2 [post synapse] (PMID 22537872)
- GRIA2 [post synapse] -> Long-term depression [post synapse] (bound by CDH2 [post synapse]; catalysed by (KIF5C, ZFYVE27); PMID 34348158, 21248105)
- GRIA2 [post synapse] binds SNX14 [post synapse] (PMID 40237949)
- MBD5 [nucleus] -| STAT1 [nucleus] (PMID 36997128)
- MBD5 [nucleus] -> Epilepsy [post synapse] (PMID 36997128)
- STAT1 [nucleus] -| GRIN2A [post synapse] (PMID 36997128)
- STAT1 [nucleus] -| GRIN2B [post synapse] (PMID 36997128)
- GRIN2A [post synapse] => GRIN2A [post synapse] (catalysed by CAMK2A [post synapse]; PMID 9019541, 32877683)
- GRIN2B [post synapse] => GRIN2B [post synapse] (catalysed by NWD1 [post synapse], SRC [post synapse]; stimulated by EFNB2 [post synapse]; phosphorylation at 1472 position; PMID 28273943, 31474551, 17972914)
- GRIN2B [post synapse] -> Degradation [post synapse] (catalysed by UBQLN4 [post synapse]; PMID 40930427)
- GRIN2B [post synapse] -> Trafficking [post synapse] (stimulated by NR4A1 [post synapse]; PMID 28233794)
- GRIN2B [post synapse] binds SNX27 [post synapse] (PMID 27595347)
- (GAPDH, GRIA2, glutamate) -> Neuronal death [post synapse] (PMID 22537872, 35636277)
- GABA receptor -> (GABRA1, GABRA2, GABRA3, GABRA4, GABRA5, GABRA6)
- GABA receptor -> (GABRB1, GABRB2, GABRB3)
- GABA receptor -> (GABRD, GABRE, GABRP, GABRQ, GABRR1, GABRR2, GABRR3)
- GABA receptor -> (GABRG1, GABRG2, GABRG3)
- (GABRA1, GABRA2, GABRA3, GABRA4, GABRA5, GABRA6) -> α subunit
- (GABRB1, GABRB2, GABRB3) -> β subunit
- (GABRD, GABRE, GABRP, GABRQ, GABRR1, GABRR2, GABRR3) -> Other subunit
- (GABRG1, GABRG2, GABRG3) -> γ subunit
- glutamate [post synapse] stimulates GRIA2 [post synapse] (PMID 22537872)
- Glutamate transporters -> (SLC1A3, SLC1A6, SLC1A7, SLC1A2, SLC1A1)
- FRMPD3 [post synapse] binds GRIP1 [post synapse] (PMID 40699624)
- GRIP1 [post synapse] binds GRIA2 [post synapse] (inhibited by ATAD1 [post synapse]; PMID 40699624, 21496646)
- GABA transporters -> (SLC6A1, SLC6A12 (SLC6A13), SLC6A11, SLC6A8, SLC6A12, SLC6A6)
- SNX27 [post synapse] binds GRIN2A [post synapse] (PMID 32877683)
- DLG4 [post synapse] binds GRIN2A [post synapse] (PMID 32877683)
- P4HB [post synapse] binds GRIN2A [post synapse] (PMID 32197489)
- STAT3 [post synapse] -> STAT3 [nucleus] (inhibited by CPEB3 [post synapse]; PMID 39994587)
- DLGAP3 [post synapse] is linked to GRIN2A [post synapse] (PMID 35513389)
- FFAR1 [post synapse] binds GRIN2A [post synapse] (PMID 30345361)
- FFAR1 [post synapse] binds GRIN2B [post synapse] (PMID 30345361)
- SRC [post synapse] => SRC [post synapse] (inhibited by NRG1 [post synapse]; Phosphorylation site: 416; PMID 28273943)
- MAP2K1 [post synapse] -> Epilepsy [post synapse] (PMID 17972914)
- MAP2K1 [post synapse] stimulates (MAPK3, MAPK1) (PMID 17972914)
- (MAPK3, MAPK1) stimulates EFNB2 [post synapse] (PMID 17972914)
- (GRIN2A, GRIN2B) cleaves (GRIN2A, GRIN2B) (catalysed by STAT3 [nucleus]; PMID 39994587)
- Glutamate Receptor -> (GRIN1, GRIN2A, GRIN2B, GRIN2C, GRIN2D, GRIN3A, GRIN3B)
- Glutamate Receptor -> (GRM1, GRM2, GRM3, GRM4, GRM5, GRM6, GRM7, GRM8)
- Glutamate Receptor -> (GRIK1, GRIK2, GRIK3, GRIK4, GRIK5)
- Glutamate Receptor -> GRIA1
- (GRIN1, GRIN2A, GRIN2B, GRIN2C, GRIN2D, GRIN3A, GRIN3B) -> NMDA receptor
- (GRM1, GRM2, GRM3, GRM4, GRM5, GRM6, GRM7, GRM8) -> Metabotropic glutamate receptor
- (GRIK1, GRIK2, GRIK3, GRIK4, GRIK5) -> Kainate receptor
- Ca²⁺ [post synapse] stimulates NO [post synapse] (PMID 29193067)
- Ca²⁺ [post synapse] is linked to GRIK2 [post synapse] (PMID 29193067)
- GRIK2 [post synapse] is linked to (DLG4, GRIK2, NOS) (PMID 29193067)
- CAMK2A [post synapse] binds GRIN2B [post synapse] (stimulated by ATP [post synapse]; PMID 21768120)
- (GNA11, GNAQ, GRM1, GRM5) stimulates PLCB1 [post synapse] (PMID 37488891, 33808762)
- (GRIA1, GRIA2, GRIA3, GRIA4) -> AMPA receptor
- GRIK2 [post synapse] -> Epilepsy [post synapse] (PMID 25043179)
- GRIK2 [post synapse] => GRIK2 [post synapse] (catalysed by NO [post synapse]; PMID 29193067)
- UBP310 [post synapse] -| (GRIK2, GRIK5) (PMID 22345355)
- HOMER1 [post synapse] binds GRM5 (with mGluR-LTD [post synapse]; PMID 18184796, 8184796)
- GRIP1 [post synapse] is linked to GRM5 (PMID 2597860)
- (GRM1, GRM5) stimulates [PI3K-Akt] [post synapse] (catalysed by HOMER1 [post synapse]; PMID 14528310, 18184796)
- (GRM1, GRM5) stimulates [MAPK signaling] [post synapse] (PMID 15758184)
- [MAPK signaling] [post synapse] -> Epileptiform discharges (PMID 14715940)
- GRM5 => GRM5 (catalysed by PRKCA [post synapse] (itself with PICK1 [post synapse]); PMID 2597860)
- ARC is linked to GRM1 (PMID 38804501)
- Cl⁻ [post synapse] -> (Cl⁻, K⁺) (catalysed by SLC12A5; PMID 28235805)
- DLG4 binds GRIK2 [post synapse] (PMID 9808460)
- GRIK2 [post synapse] => GRIK2 [post synapse] (catalysed by PRKCA [post synapse]; hyperpolarizes EGABA; PMID 28235805)
- GRIK2 [post synapse] -> Endocytosis [post synapse] (stimulated by SUMO1 [post synapse]; PMID 23401525)
- NRXN3 binds (C1QL2, C1QL3) (PMID 27133466)
- (C1QL2, C1QL3) binds GRIK2 [post synapse] (PMID 27133466)
- (C1QL2, C1QL3) binds GRIK4 [post synapse] (PMID 27133466)
- GRIK2 [post synapse] -> Postsynaptic localization [post synapse] (PMID 27133466)
- GRIK4 [post synapse] -> Postsynaptic localization [post synapse] (PMID 27133466)
- glutamate -> glutamate [astrocyte] + Conversion (catalysed by SLC1A2; with Rodent data, Modulating; this step inhibits Inhibition; this step catalyses Catalysis; this step stimulates Stimulation; this step binds Binding; PMID 36543780)
- glutamate [astrocyte] -> glutamate (catalysed by SLC7A11; PMID 17035536)
- [TCA cycle] [glutamatergic neuron] -> L-glutamine [glutamatergic neuron] (PMID 16787421)
- L-glutamine [glutamatergic neuron] -> [TCA cycle] [glutamatergic neuron] (PMID 16787421)
- L-glutamine [glutamatergic neuron] -> glutamate (PMID 16787421)
- glutamate -> glutamate [astrocyte] (PMID 16787421)
- glutamate binds (GRIA2, GRIA1)
- glutamate [astrocyte] => L-glutamine [astrocyte] (catalysed by GLUL [astrocyte]; PMID 16787421)
- L-glutamine [astrocyte] -> L-glutamine [glutamatergic neuron] (PMID 16787421)
- L-glutamine [glutamatergic neuron] => L-glutamine [glutamatergic neuron] (catalysed by GLS2 [glutamatergic neuron]; PMID 16787421)
- SLC12A5 [vesicle] -> SLC12A5 (stimulated by GRIK2 [post synapse]; PMID 28235805)
- SLC12A5 binds NETO2 [post synapse] (PMID 23401525)
- SLC12A5 -> GABAergic inhibition (PMID 30570751)
- NETO2 [post synapse] is linked to SLC12A5 [vesicle] (PMID 28235805, 23401525., 23401525)
- NETO2 [post synapse] is linked to GRIK2 [post synapse] (PMID 26928870)

Also drawn, without a connecting line: SLC6A12 (SLC6A13); SLC6A11; SLC6A12; glutamate [post synapse]; upregulation; downregulation; Metabolite; HOMER1

Members (123): PRKCA, FRMPD3, CAMK2A, MAP1LC3B, HOMER1, GRIP1, SLC6A12, CREBBP, ARHGEF9, NWD1, ARC, ATAD1, PLCB1, SNX14, P4HB, DLG4, PICK1, CDH2, GLS2, PDIA2, NRXN3, GRM1, ORAI1, SLC32A1, AP2A2, GRIN1, HDAC10, SH3GL2, NR4A1, MAP2K1, NPTN, HDAC1, SLC12A5, GAD1, GNA11, FFAR1, C1QL2, STIM1, GRIA1, CABIN1, GABRA1, KIF5C, GLUL, SLC6A11, GAPDH, LHFPL4, MAPK3, SDCBP, GNAQ, SYVN1, SNX27, STAT3, SLC1A3, ZFYVE27, SLC7A11, SLC1A6, ADARB1, NRG1, ABAT, GRIA2, SLC6A1, SUMO1, NETO2, MBD5, ERBB4, CACNG8, STAT1, DLGAP3, GRIK1, EFNB2, GABRG2, SRC, SLC1A2, SLC6A13, UBQLN4, CPEB3, PPP2CA, SLC1A7, SLC6A8, SLC6A6, GRIA3, GRIA4, GRIN2A, GRIN2B, GRIN2C, GRIN2D, GRIN3A, GRIN3B, GRIK2, GRIK3, GRIK4, GRIK5, GRM2, GRM3, GRM4, GRM5, GRM6, GRM7, GRM8, SLC1A1, CACNG2, CRTC1, MAPK1, C1QL3, AP2A1, AP2B1, GABRA2, GABRA3, GABRA4, GABRA5, GABRA6, GABRB1, GABRB2, GABRB3, GABRG1, GABRG3, GABRD, GABRE, GABRP, GABRQ, GABRR1, GABRR2, GABRR3

Compounds: α-ketoglutarate, Na⁺, Cl⁻, glutamate, GABA, Succinic semialdehyde, succinate, [11C]K-2, glutamine, K⁺, ATP, NO, UBP310, cystine, L-glutamine, Ca²⁺, NOS, Metabolite

Linked pathways: PI3K-Akt; TCA cycle; MAPK signaling
Diagram labels: VGAT; GABAergic neuron; Astrocyte; Glutamatergic neuron; Post synapse; Symptomatic epilepsy; SNO; Ligand-gated ion channels; G-protein coupled receptor; Node Legend; Edge Legend; KR mutant; SS525b; Biological pathway; Transcription-translation
Notes on components:
- PLCB1: Relavance to epilepsy: PMID: 26818157
- PLCB1: mostly in GABAergic interneurons
- GRIK2: S-nitrosylation (SNO)
Literature for components:
- GRIA2: PMID 1709304
- GRM5: PMID 35937057
References:
- Cais O et al. (2014) Mapping the interaction sites between AMPA receptors and TARPs reveals a role for the receptor N-terminal domain in channel gating. Cell Rep. PMID 25373908
- Wang M et al. (2012) Direct interaction between GluR2 and GAPDH regulates AMPAR-mediated excitotoxicity. Mol Brain. PMID 22537872
- Chung HJ et al. (2000) Phosphorylation of the AMPA receptor subunit GluR2 differentially regulates its interaction with PDZ domain-containing proteins. J Neurosci. PMID 11007883
- Peterson AR et al. (2021) Targeted overexpression of glutamate transporter-1 reduces seizures and attenuates pathological changes in a mouse model of epilepsy. Neurobiol Dis. PMID 34246771
- Zimmermann M et al. (2022) Reduced Metabotropic Glutamate Receptor Type 5 Availability in the Epileptogenic Hippocampus: An in vitro Study. Front Neurol. PMID 35937057
- Thompson BA et al. (1994) Treatment approaches to bruxism. Am Fam Physician. PMID 8184796
- Hines DJ et al. (2022) Human ARHGEF9 intellectual disability syndrome is phenocopied by a mutation that disrupts collybistin binding to the GABA(A) receptor α2 subunit. Mol Psychiatry. PMID 35169261
- Álvarez-Ferradas C et al. (2015) Enhanced astroglial Ca2+ signaling increases excitatory synaptic strength in the epileptic brain. Glia. PMID 25980474
- Treiman DM (2001) GABAergic mechanisms in epilepsy. Epilepsia. PMID 11520315
- Zhao W et al. (2004) Extracellular signal-regulated kinase 1/2 is required for the induction of group I metabotropic glutamate receptor-mediated epileptiform discharges. J Neurosci. PMID 14715940
- Garand D et al. (2019) Ionotropic and metabotropic kainate receptor signalling regulates Cl(-) homeostasis and GABAergic inhibition. J Physiol. PMID 30570751
- Hines RM et al. (2018) Developmental seizures and mortality result from reducing GABA(A) receptor α2-subunit interaction with collybistin. Nat Commun. PMID 30087324
- Lee DS et al. (2020) PDI-Mediated Reduction of Disulfide Bond on PSD95 Increases Spontaneous Seizure Activity by Regulating NR2A-PSD95 Interaction in Epileptic Rats Independent of S-Nitrosylation. Int J Mol Sci. PMID 32197489
- Matsuda K et al. (2016) Transsynaptic Modulation of Kainate Receptor Functions by C1q-like Proteins. Neuron. PMID 27133466
- Eiro T et al. (2023) Dynamics of AMPA receptors regulate epileptogenesis in patients with epilepsy. Cell Rep Med. PMID 37080205
- Umpierre AD et al. (2019) Conditional Knock-out of mGluR5 from Astrocytes during Epilepsy Development Impairs High-Frequency Glutamate Uptake. J Neurosci. PMID 30504280
- Ronesi JA et al. (2008) Homer interactions are necessary for metabotropic glutamate receptor-induced long-term depression and translational activation. J Neurosci. PMID 18184796
- Verdoorn TA et al. (1991) Structural determinants of ion flow through recombinant glutamate receptor channels. Science. PMID 1710829
- Zhang J et al. (2022) Nuclear translocation of GluA2/ GAPDH promotes neurotoxicity after pilocarpine-induced epilepsy. Epilepsy Res. PMID 35636277
- Lee DS et al. (2023) PDI augments kainic acid-induced seizure activity and neuronal death by inhibiting PP2A-GluA2-PICK1-mediated AMPA receptor internalization in the mouse hippocampus. Sci Rep. PMID 37626185
- Yang Y et al. (2018) GPR40 modulates epileptic seizure and NMDA receptor function. Sci Adv. PMID 30345361
- Clairfeuille T et al. (2016) A molecular code for endosomal recycling of phosphorylated cargos by the SNX27-retromer complex. Nat Struct Mol Biol. PMID 27595347
- Li S et al. (2023) Neuroplastin exerts antiepileptic effects through binding to the α1 subunit of GABA type A receptors to inhibit the internalization of the receptors. J Transl Med. PMID 37814294
- Mota Vieira M et al. (2020) An Epilepsy-Associated GRIN2A Rare Variant Disrupts CaMKIIα Phosphorylation ofGluN2A and NMDA Receptor Trafficking. Cell Rep. PMID 32877683
- Zhang Y et al. (2022) SAPAP3 regulates epileptic seizures involving GluN2A in post-synaptic densities. Cell Death Dis. PMID 35513389
- Köhr G et al. (1996) Subtype-specific regulation of recombinant NMDA receptor-channels by protein tyrosine kinases of the src family. J Physiol. PMID 9019541
- Jing W et al. (2025) UBQLN4 regulates seizures by promoting the proteasomal degradation of GluN2B. Neurobiol Dis. PMID 40930427
- Jing W et al. (2025) Inhibiting SNX14 Alleviates Epileptic Seizures by Regulating GluA2 Degradation via the Lysosomal Pathway. Mol Neurobiol. PMID 40237949
- Peret A et al. (2014) Contribution of aberrant GluK2-containing kainate receptors to chronic seizures in temporal lobe epilepsy. Cell Rep. PMID 25043179
- Mao L et al. (2005) The scaffold protein Homer1b/c links metabotropic glutamate receptor 5 to extracellular signal-regulated protein kinase cascades in neurons. J Neurosci. PMID 15758184
- Ivakine EA et al. (2013) Neto2 is a KCC2 interacting protein required for neuronal Cl- regulation in hippocampal neurons. Proc Natl Acad Sci U S A. PMID 23401525
- You Z et al. (2025) CPEB3 can regulate seizure susceptibility by inhibiting the transcriptional activity of STAT3 on NMDARs expression. Mol Med. PMID 39994587
- Lee SH et al. (2002) Clathrin adaptor AP2 and NSF interact with overlapping sites of GluR2 and play distinct roles in AMPA receptor trafficking and hippocampal LTD. Neuron. PMID 12441055
- Bak LK et al. (2006) The glutamate/GABA-glutamine cycle: aspects of transport, neurotransmitter homeostasis and ammonia transfer. J Neurochem. PMID 16787421
- Wang J et al. (2024) Preliminary study on the mechanism of SAHA in the treatment of refractory epilepsy induced by GABRG2(F343L) mutation. Biochem Pharmacol. PMID 39053637
- Huang L et al. (2024) Metabotropic glutamate receptors (mGluRs) in epileptogenesis: an update on abnormal mGluRs signaling and its therapeutic implications. Neural Regen Res. PMID 37488891
- O'Leary H et al. (2011) Nucleotides and phosphorylation bi-directionally modulate Ca2+/calmodulin-dependent protein kinase II (CaMKII) binding to the N-methyl-D-aspartate (NMDA) receptor subunit GluN2B. J Biol Chem. PMID 21768120
- Yang Q et al. (2019) Inhibition of Nwd1 activity attenuates neuronal hyperexcitability and GluN2B phosphorylation in the hippocampus. EBioMedicine. PMID 31474551
- Wenthold RJ et al. (1996) Evidence for multiple AMPA receptor complexes in hippocampal CA1/CA2 neurons. J Neurosci. PMID 8604042
- Tang FL et al. (2023) MBD5 regulates NMDA receptor expression and seizures by inhibiting Stat1 transcription. Neurobiol Dis. PMID 36997128
- Bhandare A et al. (2024) ArcKR expression modifies synaptic plasticity following epileptic activity: Differential effects with in vitro and in vivo seizure-induction protocols. Epilepsia. PMID 38804501
- Lorgen JØ et al. (2017) PICK1 facilitates lasting reduction in GluA2 concentration in the hippocampus during chronic epilepsy. Epilepsy Res. PMID 28888867
- Brachet A et al. (2021) A kinesin 1-protrudin complex mediates AMPA receptor synaptic removal during long-term depression. Cell Rep. PMID 34348158
- Qu Q et al. (2022) Functional investigation of SLC1A2 variants associated with epilepsy. Cell Death Dis. PMID 36543780
- Zhang J et al. (2011) The AAA+ ATPase Thorase regulates AMPA receptor-dependent synaptic plasticity and behavior. Cell. PMID 21496646
- Yu X et al. (2018) Endophilin A1 mediates seizureactivity via regulation of AMPARs in a PTZ-kindled epileptic mouse model. Exp Neurol. PMID 29481784
- Judd FK et al. (1989) Depression following spinal cord injury. A prospective in-patient study. Br J Psychiatry. PMID 2597860
- Zhou Z et al. (2011) GluA2 (GluR2) regulates metabotropic glutamate receptor-dependent long-term depression through N-cadherin-dependent and cofilin-mediated actin reorganization. J Neurosci. PMID 21248105
- Li D et al. (2024) Investigating the Effects of Perampanel on Autophagy-mediated Regulation of GluA2 and PSD95 in Epilepsy. Mol Neurobiol. PMID 38602656
- Hollmann M et al. (1991) Ca2+ permeability of KA-AMPA--gated glutamate receptor channels depends on subunit composition. Science. PMID 1709304
- Jia Y et al. (2025) The Frmpd3 Protein Regulates Susceptibility to Epilepsy by Combining with GRIP and GluA2. Curr Issues Mol Biol. PMID 40699624
- Nateri AS et al. (2007) ERK activation causes epilepsy by stimulating NMDA receptor activity. EMBO J. PMID 17972914
- Garcia EP et al. (1998) SAP90 binds and clusters kainate receptors causing incomplete desensitization. Neuron. PMID 9808460
- Pressey JC et al. (2017) A kainate receptor subunit promotes the recycling of the neuron-specific K(+)-Cl(-) co-transporter KCC2 in hippocampal neurons. J Biol Chem. PMID 28235805
- Kim HY et al. (2021) The Role of Phospholipase C in GABAergic Inhibition and Its Relevance to Epilepsy. Int J Mol Sci. PMID 33808762
- Rong R et al. (2003) PI3 kinase enhancer-Homer complex couples mGluRI to PI3 kinase, preventing neuronal apoptosis. Nat Neurosci. PMID 14528310
- Zhang Y et al. (2017) Corrigendum: NR4A1 Knockdown Suppresses Seizure Activity by Regulating Surface Expression of NR2B. Sci Rep. PMID 28233794
- Jahodova I et al. (2023) PDZ interaction of the GABA transporter GAT1 with the syntenin-1 in Neuro-2a cells. Neurochem Int. PMID 36966820
- Shih AY et al. (2006) Cystine/glutamate exchange modulates glutathione supply for neuroprotection from oxidative stress and cell proliferation. J Neurosci. PMID 17035536
- Davenport EC et al. (2017) An Essential Role for the Tetraspanin LHFPL4 in the Cell-Type-Specific Targeting and Clustering of Synaptic GABA(A) Receptors. Cell Rep. PMID 28978485
- Ivakine EA et al. (2013) Neto2 is a KCC2 interacting protein required for neuronal Cl- regulation in hippocampal neurons. Proc Natl Acad Sci U S A. PMID 23401525.
- Pinheiro PS et al. (2013) Selective block of postsynaptic kainate receptors reveals their function at hippocampal mossy fiber synapses. Cereb Cortex. PMID 22345355
- Wang L et al. (2018) The role of S-nitrosylation of kainate-type of ionotropic glutamate receptor 2 in epilepsy induced by kainic acid. J Neurochem. PMID 29193067
- Chaytow H et al. (2021) A new strategy to increase RNA editing at the Q/R site of GluA2 AMPA receptor subunits by targeting alternative splicing patterns of ADAR2. J Neurosci Methods. PMID 34536489
- Zhu JM et al. (2017) Increased NRG1-ErbB4 signaling in human symptomatic epilepsy. Sci Rep. PMID 28273943
- Poliquin S et al. (2024) Modulating Endoplasmic Reticulum Chaperones and Mutant Protein Degradation in GABRG2(Q390X) Associated with Genetic Epilepsy with Febrile Seizures Plus and Dravet Syndrome. Int J Mol Sci. PMID 38731820
- Han L et al. (2016) Neto2 Influences on Kainate Receptor Pharmacology and Function. Basic Clin Pharmacol Toxicol. PMID 26928870